Acetoin degradation in Peribacillus muralis

Class: Ketone degradation. Proteins placed by automatic annotation (unreviewed entries).

Other members. Genes: ABE28_017315 (A0A1B3XSD0)
